L-isoleucine biosynthesis in Tropicimonas isoalkanivorans

Class: Amino-acid biosynthesis. Proteins placed by automatic annotation (unreviewed entries).

Sub-pathway: 2-oxobutanoate from L-threonine
Step 1 of 1: threonine ammonia-lyase (EC 4.3.1.19). Genes: ilvA (SAMN04488094_10968, A0A1I1M5T2)
  L-threonine = 2-oxobutanoate + NH4(+) [RHEA:22108]

Sub-pathway: 2-oxobutanoate from pyruvate
Step 1 of 3: (R)-citramalate synthase (EC 2.3.3.21). Genes: SAMN04488094_104138 (A0A1I1ILM7)
  pyruvate + acetyl-CoA + H2O = (3R)-citramalate + CoA + H(+) [RHEA:19045]

Sub-pathway: L-isoleucine from 2-oxobutanoate
Step 1 of 4: acetolactate synthase (EC 2.2.1.6). Genes: SAMN04488094_106127 (A0A1I1K9Z4), SAMN04488094_106126 (A0A1I1KHU0)
  2 pyruvate + H(+) = (2S)-2-acetolactate + CO2 [RHEA:25249]
Step 2 of 4: ketol-acid reductoisomerase (NADP(+)) (EC 1.1.1.86); ketol-acid reductoisomerase [NAD(P)(+)] (EC 1.1.1.383). Genes: ilvC (SAMN04488094_112147, A0A1I1NT75)
  (2R)-2,3-dihydroxy-3-methylbutanoate + NADP(+) = (2S)-2-acetolactate + NADPH + H(+) [RHEA:22068]
  (2R,3R)-2,3-dihydroxy-3-methylpentanoate + NADP(+) = (S)-2-ethyl-2-hydroxy-3-oxobutanoate + NADPH + H(+) [RHEA:13493]
Step 3 of 4: dihydroxy-acid dehydratase (EC 4.2.1.9). Genes: ilvD (SAMN04488094_11357, A0A1I1NWP0)
  (2R,3R)-2,3-dihydroxy-3-methylpentanoate = (S)-3-methyl-2-oxopentanoate + H2O [RHEA:27694]
  (2R)-2,3-dihydroxy-3-methylbutanoate = 3-methyl-2-oxobutanoate + H2O [RHEA:24809]
Step 4 of 4: branched-chain-amino-acid transaminase (EC 2.6.1.42). Genes: ilvE (SAMN04488094_10940, A0A1I1LVW1)
  L-isoleucine + 2-oxoglutarate = (S)-3-methyl-2-oxopentanoate + L-glutamate [RHEA:24801]
  L-valine + 2-oxoglutarate = 3-methyl-2-oxobutanoate + L-glutamate [RHEA:24813]
  L-leucine + 2-oxoglutarate = 4-methyl-2-oxopentanoate + L-glutamate [RHEA:18321]
